7-cyano-7-deazaguanine biosynthesis in Arenibacter echinorum

Class: Purine metabolism. Proteins placed by automatic annotation (unreviewed entries).

Member: 6-carboxytetrahydropterin synthase (EC 4.1.2.50). Genes: LV92_04320 (A0A327QPN1), LV92_01064 (A0A327RAX2)
  7,8-dihydroneopterin 3'-triphosphate + H2O = 6-carboxy-5,6,7,8-tetrahydropterin + triphosphate + acetaldehyde + 2 H(+) [RHEA:27966]
Member: 7-carboxy-7-deazaguanine synthase (EC 4.3.99.3). Genes: queE (LV92_02791, A0A327R1A8)
  6-carboxy-5,6,7,8-tetrahydropterin + H(+) = 7-carboxy-7-carbaguanine + NH4(+) [RHEA:27974]
